MMP1: predicted functional interactions
Reactome functional interaction network. Organism: Homo sapiens.

- MMP1 has a predicted functional interaction (classifier score) with MMP12 (0.95), MMP13 (0.90), MMP14 (0.91), MMP16 (0.94), MMP17 (0.94), MMP24 (0.91), MMP27 (0.94), MMP8 (0.95), TIMP1 (0.96).